One subsystem of EMBL GEMs Meiothermus timidus DSM 17022, a genome-scale metabolic model of Meiothermus timidus DSM 17022: 3 reactions and 3 genes.
The model file names no subsystems; reactions are grouped by the subsystem or pathway that their identifiers have in BiGG, VMH, KEGG or MetaCyc, so a group may be only a fragment of its pathway.

- Crotonoyl-CoA + H+ + NADH => Butanoyl-CoA + NAD+ in the cytosol. Acyl-CoA dehydrogenase (butanoyl-CoA) (EC 1.3.99.2), encoded by WP_018466562.1 or WP_018467785.1.
- H+ + Trans-Hex-2-enoyl-CoA + NADH => Hexanoyl-CoA (n-C6:0CoA) + NAD+ in the cytosol. Acyl-CoA dehydrogenase (hexanoyl-CoA) (EC 1.3.1.44), encoded by WP_018467785.1.
- ATP + CoA + Tetradecanoate (n-C14:0) => AMP + Diphosphate + Tetradecanoyl-CoA (n-C14:0CoA) in the cytosol. Fatty acid  CoA ligase  tetradecanoate, encoded by WP_018467255.1.

Subsystem: Fatty Acid Degradation